Ribosome - Tatumella citrea
KEGG pathway tci03010
Organism: Tatumella citrea (Prokaryotes > Bacteria > Enterobacteria > Tatumella)
Genes are placed on KEGG's reference pathway by orthology. The organism may not use every step.
Class: Genetic Information Processing > Translation

[Genes]
A7K98_06830: 30S ribosomal protein S1 [K02945]
A7K98_15910: 30S ribosomal protein S2 [K02967]
A7K98_00585: 30S ribosomal protein S3 [K02982]
A7K98_00670: 30S ribosomal protein S4 [K02986]
A7K98_00640: 30S ribosomal protein S5 [K02988]
A7K98_17105: 30S ribosomal protein S6 [K02990]
A7K98_00525: 30S ribosomal protein S7 [K02992]
A7K98_00625: 30S ribosomal protein S8 [K02994]
A7K98_00990: 30S ribosomal protein S9 [K02996]
A7K98_00550: 30S ribosomal protein S10 [K02946]
A7K98_00665: 30S ribosomal protein S11 [K02948]
A7K98_00520: 30S ribosomal protein S12 [K02950]
A7K98_00660: 30S ribosomal protein S13 [K02952]
rpsN (A7K98_00620): 30S ribosomal protein S14 [K02954]
A7K98_01290: 30S ribosomal protein S15 [K02956]
A7K98_04965: 30S ribosomal protein S16 [K02959]
A7K98_00600: 30S ribosomal protein S17 [K02961]
A7K98_17095: 30S ribosomal protein S18 [K02963]
A7K98_00575: 30S ribosomal protein S19 [K02965]
A7K98_16425: 30S ribosomal protein S20 [K02968]
A7K98_03185: 30S ribosomal protein S21 [K02970]
A7K98_18400: 50S ribosomal protein L1 [K02863]
A7K98_00570: 50S ribosomal protein L2 [K02886]
A7K98_00555: 50S ribosomal protein L3 [K02906]
A7K98_00560: 50S ribosomal protein L4 [K02926]
A7K98_00615: 50S ribosomal protein L5 [K02931]
A7K98_00630: 50S ribosomal protein L6 [K02933]
A7K98_18390: 50S ribosomal protein L7/L12 [K02935]
A7K98_17090: 50S ribosomal protein L9 [K02939]
A7K98_18395: 50S ribosomal protein L10 [K02864]
A7K98_18405: 50S ribosomal protein L11 [K02867]
A7K98_00985: 50S ribosomal protein L13 [K02871]
A7K98_00605: 50S ribosomal protein L14 [K02874]
A7K98_00650: 50S ribosomal protein L15 [K02876]
A7K98_00590: 50S ribosomal protein L16 [K02878]
A7K98_00680: 50S ribosomal protein L17 [K02879]
A7K98_00635: 50S ribosomal protein L18 [K02881]
A7K98_04980: 50S ribosomal protein L19 [K02884]
A7K98_08570: 50S ribosomal protein L20 [K02887]
A7K98_01135: 50S ribosomal protein L21 [K02888]
A7K98_00580: 50S ribosomal protein L22 [K02890]
A7K98_00565: 50S ribosomal protein L23 [K02892]
A7K98_00610: 50S ribosomal protein L24 [K02895]
A7K98_13465: 50S ribosomal protein L25 [K02897]
A7K98_01140: 50S ribosomal protein L27 [K02899]
A7K98_20095: 50S ribosomal protein L28 [K02902]
A7K98_00595: 50S ribosomal protein L29 [K02904]
A7K98_00645: 50S ribosomal protein L30 [K02907]
A7K98_05460: 50S ribosomal protein L31 [K02909]
A7K98_19835: 50S ribosomal protein L31 [K02909]
A7K98_07540: 50S ribosomal protein L32 [K02911]
A7K98_20090: 50S ribosomal protein L33 [K02913]
A7K98_20995: 50S ribosomal protein L34 [K02914]
A7K98_08565: 50S ribosomal protein L35 [K02916]
A7K98_05455: 50S ribosomal protein L36 [K02919]
A7K98_00755: 16S ribosomal RNA [K01977]
A7K98_18475: 16S ribosomal RNA [K01977]
A7K98_18295: 16S ribosomal RNA [K01977]
A7K98_15760: 16S ribosomal RNA [K01977]
A7K98_15385: 16S ribosomal RNA [K01977]
A7K98_19745: 16S ribosomal RNA [K01977]
A7K98_20215: 16S ribosomal RNA [K01977]
A7K98_00765: 23S ribosomal RNA [K01980]
A7K98_15370: 23S ribosomal RNA [K01980]
A7K98_15750: 23S ribosomal RNA [K01980]
A7K98_18280: 23S ribosomal RNA [K01980]
A7K98_18465: 23S ribosomal RNA [K01980]
A7K98_19735: 23S ribosomal RNA [K01980]
A7K98_20200: 23S ribosomal RNA [K01980]
rrf (A7K98_00770): 5S ribosomal RNA [K01985]
rrf (A7K98_18265): 5S ribosomal RNA [K01985]
rrf (A7K98_18460): 5S ribosomal RNA [K01985]
rrf (A7K98_15365): 5S ribosomal RNA [K01985]
rrf (A7K98_15745): 5S ribosomal RNA [K01985]
rrf (A7K98_18275): 5S ribosomal RNA [K01985]
rrf (A7K98_19730): 5S ribosomal RNA [K01985]
rrf (A7K98_20195): 5S ribosomal RNA [K01985]
